Organism: Mannheimia bovis. Proteins placed by automatic annotation (unreviewed entries).

Member: glucose-1-phosphate adenylyltransferase (EC 2.7.7.27). Genes: glgC (ICJ55_06205, A0A7H1C055)
  alpha-D-glucose 1-phosphate + ATP + H(+) = ADP-alpha-D-glucose + diphosphate [RHEA:12120]
Member: starch synthase (EC 2.4.1.21). Genes: glgA (ICJ55_06210, A0A7H1C056)
  [(1->4)-alpha-D-glucosyl](n) + ADP-alpha-D-glucose = [(1->4)-alpha-D-glucosyl](n+1) + ADP + H(+) [RHEA:18189]
Other members. Genes: glgB (ICJ55_06195, A0A7H1C053)

Pathway: glycogen biosynthesis (glycan biosynthesis) in Mannheimia bovis.
